Solute transport > primary active transport > V-type ATPase complex > membrane V0 subcomplex > subunit a
Vaccinium macrocarpon, MapMan bin assignment (PLAZA 5.0)

Identifier: 24.1.1.1.1
Parent bin: Solute transport > primary active transport > V-type ATPase complex > membrane V0 subcomplex

Genes assigned to this bin (3):
- vmacro03161
- vmacro14480
- vmacro17448
